Aminobenzoate degradation - Maricurvus nonylphenolicus
KEGG pathway mny00627
Organism: Maricurvus nonylphenolicus (Prokaryotes > Bacteria > other Gammaproteobacteria > Maricurvus)
Derived from the reference map by orthology, which does not show that the pathway is active here.
Only part of this genome's gene assignments is listed here.
Class: Metabolism > Xenobiotics biodegradation and metabolism

Reactions
1,2,3-Trihydroxybenzene <=> Phloroglucinol (R04297, EC 5.4.4.9). Catalysed by pyrogallol-phloroglucinol isomerase large subunit: R50073_10380; pyrogallol-phloroglucinol isomerase small subunit: R50073_10390.
5-Carboxyvanillic acid => Vanillate. 5-Carboxyvanillic acid <=> Vanillate + CO2 (R09278). Catalysed by 5-carboxyvanillate decarboxylase: R50073_32440, R50073_35440.
